Gut microbiome atlas model msp_0932: Exchange and demand reactions
Organism: unclassified Oscillospiraceae (metagenomic species pangenome msp_0932)
128 reactions.

Boundary reactions, boundary, both ways: Cl-; Cu2+; Mg; Ca2+; H2O; H2; Fe2+; fe3; L-Alanine; L-Arginine; L-Asparagine; L-Aspartate; L-Cysteine; L-Glutamate; L-Glutamine; L-Histidine; L-Isoleucine; L-Leucine; L-Lysine; L-Methionine; L-Phenylalanine; L-Threonine; L-Tryptophan; L-Tyrosine; L-Valine; Glycine; L-Proline; Mn2+; Co2+; Folate; H+; Zn2+; L-Serine.
Boundary reactions, boundary, closed by default: Sulfate; NH3; O2; H2S; Amylotriose; BIOT; Cytidine; Cytosine; D-Alanine; Deoxyguanosine; Deoxyinosine; Deoxyuridine; Glycerol; GSH; Guanine; Homocysteine; L-Inositol; Ornithine; PPi; XAN; 5'-Deoxyadenosine; BET; Calomide; Cbl; Citrate; Cys-Gly; Dulcose; Glycolaldehyde; Maltohexaose; Methanol; N-Acetyl-D-glucosamine; PM; Putrescine; Spermidine; Taurine; Thiamin; Oxidized glutathione; Adenine; Nicotinamide; D-Glutamate; Nitrate; N-Acetyl-D-mannosamine; Siroheme; Menaquinone 7; 2-Demethylmenaquinone 8; Menaquinone 8; Ubiquinone-8; Neu5Ac; Nicotinamide ribonucleotide; 1,2-Diacyl-sn-glycerol dioctadecanoyl; L-Fucose; Amylose; Melitose; H2O2; NO; Sulfite.
Boundary reactions, boundary, leaves the system: Biomass; Butyrate; D-Lactate; Ethanol; Formate; L-Lactate; CO2; Acetate; Succinate; Acetaldehyde; Choline; Acetoacetate; Formaldehyde; Fumarate; indol; Isovaleric acid.
Boundary reactions, boundary, enters the system: Phosphate; D-Glucose; Adenosine; AMP; Deoxyadenosine; Deoxycytidine; D-Ribose; Heme; HYXN; Inosine; Maltose; Niacin; Pyridoxal; Riboflavin; Sucrose; Thyminose; Uracil; Uridine; PAN; D-Fructose; L-Rhamnose; beta D-Galactose; Starch.